Pathway: Pentose phosphate pathway - Anomalospiza imberbis (cuckoo-finch)
KEGG pathway aib00030
Organism: Anomalospiza imberbis (cuckoo-finch) (Eukaryotes > Animals > Birds > Passeriformes)
The steps and any description are KEGG's general ones. This genome's genes are matched to them by orthology.
Only part of this genome's gene assignments is listed here.
Class: Metabolism > Carbohydrate metabolism

The pentose phosphate pathway is a process of glucose turnover that produces NADPH as reducing equivalents and pentoses as essential parts of nucleotides. There are two different phases in the pathway. One is irreversible oxidative phase in which glucose-6P is converted to ribulose-5P by oxidative decarboxylation, and NADPH is generated. The other is reversible non-oxidative phase in which phosphorylated sugars are interconverted to generate xylulose-5P, ribulose-5P, and ribose-5P. Phosphoribosyl pyrophosphate (PRPP) formed from ribose-5P is an activated compound used in the biosynthesis of histidine and purine/pyrimidine nucleotides. This pathway map also shows the Entner-Doudoroff pathway where 6-P-gluconate is dehydrated and then cleaved into pyruvate and glyceraldehyde-3P.

Pentose phosphate pathway, oxidative phase, glucose-6P => ribulose-5P (module M00006, complete in this genome):
1. beta-D-Glucose 6-phosphate => D-Glucono-1,5-lactone 6-phosphate. beta-D-Glucose 6-phosphate + NADP+ <=> D-Glucono-1,5-lactone 6-phosphate + NADPH + H+ (R02736, EC 1.1.1.363, 1.1.1.49). Catalysed by hexose-6-phosphate dehydrogenase: H6PD (137461967).
2. D-Glucono-1,5-lactone 6-phosphate => 6-Phospho-D-gluconate. D-Glucono-1,5-lactone 6-phosphate + H2O <=> 6-Phospho-D-gluconate (R02035, EC 3.1.1.31). Catalysed by hexose-6-phosphate dehydrogenase: H6PD.
3. 6-Phospho-D-gluconate => D-Ribulose 5-phosphate. 6-Phospho-D-gluconate + NADP+ <=> D-Ribulose 5-phosphate + CO2 + NADPH + H+ (R01528, EC 1.1.1.44). Catalysed by 6-phosphogluconate dehydrogenase: PGD (137461889). Alternatively: 6-Phospho-D-gluconate + NAD+ <=> D-Ribulose 5-phosphate + CO2 + NADH + H+ (R10221, EC 1.1.1.343). Catalysed by 6-phosphogluconate dehydrogenase: PGD.

Further reactions:
D-Ribulose 5-phosphate <=> D-Ribose 5-phosphate. D-Ribose 5-phosphate <=> D-Ribulose 5-phosphate (R01056, EC 5.3.1.6). Catalysed by ribose 5-phosphate isomerase A: RPIA (137473199).
D-Fructose 6-phosphate => D-Fructose 1,6-bisphosphate. ATP + D-Fructose 6-phosphate <=> ADP + D-Fructose 1,6-bisphosphate (R00756, EC 2.7.1.11). Catalysed by 6-phosphofructokinase 1: PFKP (137462966), PFKL (137480161), PFKM (137486877).
D-Ribose 5-phosphate <=> 5-Phospho-alpha-D-ribose 1-diphosphate. ATP + D-Ribose 5-phosphate <=> AMP + 5-Phospho-alpha-D-ribose 1-diphosphate (R01049, EC 2.7.6.1). Catalysed by ribose-phosphate pyrophosphokinase: PRPS2 (137468380), PRPS1 (137482716).
D-Gluconic acid => 6-Phospho-D-gluconate. ATP + D-Gluconic acid <=> ADP + 6-Phospho-D-gluconate (R01737, EC 2.7.1.12). Catalysed by gluconokinase: IDNK (137464947).
D-Glycerate => 2-Phospho-D-glycerate. D-Glycerate + ATP <=> 2-Phospho-D-glycerate + ADP (R08572, EC 2.7.1.165). Catalysed by glycerate 2-kinase: GLYCTK (137480601).
alpha-D-Ribose 1-phosphate <=> D-Ribose 5-phosphate (R01057, EC 5.4.2.2). Catalysed by phosphoglucomutase: PGM1 (137478849).
Sedoheptulose => Sedoheptulose 7-phosphate. ATP + Sedoheptulose <=> ADP + Sedoheptulose 7-phosphate (R01844, EC 2.7.1.14). Catalysed by sedoheptulokinase: SHPK (137485833).

Modules complete in this genome:
PRPP biosynthesis, ribose-5P => PRPP (M00005)
Pentose phosphate pathway, oxidative phase, glucose-6P => ribulose-5P (M00006)
Pentose phosphate pathway, non-oxidative phase, fructose-6P => ribose-5P (M00007)
